AGORA2 Cutibacterium acnes ERR2221340: Nucleotide interconversion
Organism: Cutibacterium acnes ERR2221340
53 reactions and 24 genes.

1. 2,3-Cyclic UMP 3-nucleotidohydrolase, EC 3.1.4.16
   2,3-cyclic UMP(1-) + H2O -> 3-UMP(2-) + H+  (cytosol)
   Genes: ERR2221340.contigs.RAST.CDS.433

2. 2,3-Cyclic CMP 3-nucleotidohydrolase, EC 3.1.4.16
   2,3-Cyclic CMP + H2O -> 3-cmp + H+  (cytosol)
   Genes: ERR2221340.contigs.RAST.CDS.433

3. 2,3-Cyclic AMP 3-nucleotidohydrolase, EC 3.1.4.16
   2,3-Cyclic AMP + H2O -> 3-AMP(2-) + H+  (cytosol)
   Genes: ERR2221340.contigs.RAST.CDS.433

4. 2,3-Cyclic GMP 3-nucleotidohydrolase, EC 3.1.4.16
   2,3-Cyclic GMP + H2O -> 3-GMP + H+  (cytosol)
   Genes: ERR2221340.contigs.RAST.CDS.433

5. Adenylate Kinase, EC 2.7.4.3
   AMP + ATP <-> 2 ADP  (cytosol)
   Genes: ERR2221340.contigs.RAST.CDS.399

6. adenylate kinase (Inorganic triphosphate), EC 2.7.4.3
   AMP + triphosphate(5-) <-> ADP + Diphosphate  (cytosol)
   Genes: ERR2221340.contigs.RAST.CDS.399

7. Adenylate Cyclase, EC 4.6.1.1
   ATP -> 3,5-cyclic AMP(1-) + Diphosphate  (cytosol)
   Genes: ERR2221340.contigs.RAST.CDS.1321 or ERR2221340.contigs.RAST.CDS.1321

8. ADPribose Diphosphatase, EC 3.6.1.13
   ADPribose + H2O -> AMP + 2 H+ + alpha-D-Ribose 5-phosphate  (cytosol)
   Genes: ERR2221340.contigs.RAST.CDS.1720

9. Adenylosuccinate Synthase, EC 6.3.4.4
   L-aspartate + GTP + IMP -> N6-(1,2-Dicarboxyethyl)-AMP + GDP + 2 H+ + phosphate  (cytosol)
   Genes: ERR2221340.contigs.RAST.CDS.1025

10. 3, 5-Bisphosphate Nucleotidase, EC 3.1.3.7, 3.1.3.97
   H2O + adenosine 3,5-bismonophosphate(4-) -> AMP + phosphate  (cytosol)

11. Cytidylate Kinase (CMP), EC 2.7.4.14, 2.7.4.25
   ATP + CMP <-> ADP + CDP  (cytosol)
   Genes: ERR2221340.contigs.RAST.CDS.1915

12. Nucleoside-Diphosphate Kinase (ATP:CDP), EC 2.7.4.6
   ATP + CDP <-> ADP + CTP  (cytosol)
   Genes: ERR2221340.contigs.RAST.CDS.2302

13. ribonucleoside-triphosphate reductase (CTP), EC 1.17.4.2
   CTP + Reduced thioredoxin -> dCTP + H2O + Oxidized thioredoxin  (cytosol)
   Genes: ERR2221340.contigs.RAST.CDS.882

14. Nucleoside-Diphosphate Kinase (ATP:dCDP), EC 2.7.4.6
   ATP + dCDP <-> ADP + dCTP  (cytosol)
   Genes: ERR2221340.contigs.RAST.CDS.2302

15. Ribonucleoside-Diphosphate Reductase (CDP), EC 1.17.4.1
   CDP + Reduced thioredoxin -> dCDP + H2O + Oxidized thioredoxin  (cytosol)
   Genes: ERR2221340.contigs.RAST.CDS.901 or ERR2221340.contigs.RAST.CDS.902

16. Cytidylate Kinase (dCMP), EC 2.7.4.13, 2.7.4.14, 2.7.4.25
   ATP + dCMP <-> ADP + dCDP  (cytosol)
   Genes: ERR2221340.contigs.RAST.CDS.1915

17. Deoxyguanylate Kinase (dGMP:ATP), EC 2.7.4.12, 2.7.4.13, 2.7.4.8
   ATP + dGMP <-> ADP + dGDP  (cytosol)
   Genes: ERR2221340.contigs.RAST.CDS.1935

18. Nucleoside-Diphosphate Kinase (ATP:dGDP), EC 2.7.4.6
   ATP + dGDP <-> ADP + dGTP  (cytosol)
   Genes: ERR2221340.contigs.RAST.CDS.2302

19. Deoxyuridine Kinase (ATP:Deoxyuridine), EC 2.7.1.145, 2.7.1.21
   ATP + Deoxyuridine -> ADP + dUMP + H+  (cytosol)
   Genes: ERR2221340.contigs.RAST.CDS.2081

20. Thymidylate Synthase, EC 2.1.1.45
   dUMP + 5,10-Methylenetetrahydrofolate -> 7,8-Dihydrofolate + dTMP  (cytosol)
   Genes: ERR2221340.contigs.RAST.CDS.33

21. DTMP Kinase, EC 2.7.4.12, 2.7.4.13, 2.7.4.9
   ATP + dTMP -> ADP + dTDP  (cytosol)
   Genes: ERR2221340.contigs.RAST.CDS.1387

22. Nucleoside-Diphosphate Kinase (ATP:dTDP), EC 2.7.4.6
   ATP + dTDP <-> ADP + dTTP  (cytosol)
   Genes: ERR2221340.contigs.RAST.CDS.2302

23. Deoxyuridine Phosphorylase, EC 2.4.2.1, 2.4.2.2, 2.4.2.3, 2.4.2.4
   Deoxyuridine + phosphate <-> 2-Deoxy-D-ribose 1-phosphate + uracil  (cytosol)
   Genes: ERR2221340.contigs.RAST.CDS.86

24. Guanylate Kinase (GMP:ATP), EC 2.7.4.8
   ATP + GMP <-> ADP + GDP  (cytosol)
   Genes: ERR2221340.contigs.RAST.CDS.1935

25. IMP Dehydrogenase, EC 1.1.1.205
   H2O + IMP + NAD+ -> H+ + NADH + Xanthosine 5-phosphate  (cytosol)
   Genes: ERR2221340.contigs.RAST.CDS.137 or ERR2221340.contigs.RAST.CDS.2413

26. 5-Nucleotidase (XMP), EC 3.1.3.5
   H2O + Xanthosine 5-phosphate -> phosphate + xanthosine  (cytosol)
   Genes: ERR2221340.contigs.RAST.CDS.930 or ERR2221340.contigs.RAST.CDS.932 or ERR2221340.contigs.RAST.CDS.929 or ERR2221340.contigs.RAST.CDS.931

27. Purine-Nucleoside Phosphorylase (Xanthosine), EC 2.4.2.-, 2.4.2.1
   phosphate + xanthosine <-> alpha-D-Ribose 1-phosphate + Xanthine  (cytosol)
   Genes: ERR2221340.contigs.RAST.CDS.86

28. Purine-Nucleoside Phosphorylase (Adenosine), EC 2.4.2.1
   Adenosine + phosphate <-> Adenine + alpha-D-Ribose 1-phosphate  (cytosol)
   Genes: ERR2221340.contigs.RAST.CDS.86

29. Xanthosine hydrolase, EC 3.2.2.8
   H2O + xanthosine -> D-ribose + Xanthine  (cytosol)
   Genes: ERR2221340.contigs.RAST.CDS.955

30. Inosine hydrolase, EC 3.2.2.8
   H2O + Inosine -> Hypoxanthine + D-ribose  (cytosol)
   Genes: ERR2221340.contigs.RAST.CDS.955

31. Nucleoside-Diphosphate Kinase (ATP:GDP), EC 2.7.4.6
   ATP + GDP <-> ADP + GTP  (cytosol)
   Genes: ERR2221340.contigs.RAST.CDS.2302

32. Nucleoside-Diphosphate Kinase (ATP:UDP), EC 2.7.4.6
   ATP + UDP <-> ADP + UTP  (cytosol)
   Genes: ERR2221340.contigs.RAST.CDS.2302

33. CTP Synthase (NH3), EC 6.3.4.2
   ATP + Ammonium + UTP -> ADP + CTP + 2 H+ + phosphate  (cytosol)
   Genes: ERR2221340.contigs.RAST.CDS.1719

34. ribonucleoside-triphosphate reductase (UTP), EC 1.17.4.2
   Reduced thioredoxin + UTP -> dUTP + H2O + Oxidized thioredoxin  (cytosol)
   Genes: ERR2221340.contigs.RAST.CDS.882

35. Nucleoside-Diphosphate Kinase (ATP:dUDP), EC 2.7.4.6
   ATP + dUDP <-> ADP + dUTP  (cytosol)
   Genes: ERR2221340.contigs.RAST.CDS.2302

36. 5-Nucleotidase (dAMP), EC 3.1.3.5, 3.1.3.89
   dAMP(2-) + H2O -> 2-deoxyadenosine + phosphate  (cytosol)
   Genes: ERR2221340.contigs.RAST.CDS.930 or ERR2221340.contigs.RAST.CDS.932 or ERR2221340.contigs.RAST.CDS.931 or ERR2221340.contigs.RAST.CDS.929

37. Deoxyadenosine Deaminase, EC 3.5.4.4
   2-deoxyadenosine + H2O + H+ -> Deoxyinosine + Ammonium  (cytosol)
   Genes: ERR2221340.contigs.RAST.CDS.8

38. 5-Nucleotidase (AMP), EC 3.1.3.5
   AMP + H2O -> Adenosine + phosphate  (cytosol)
   Genes: ERR2221340.contigs.RAST.CDS.931 or ERR2221340.contigs.RAST.CDS.929 or ERR2221340.contigs.RAST.CDS.932 or ERR2221340.contigs.RAST.CDS.930

39. 5-Nucleotidase (dGMP), EC 3.1.3.5, 3.1.3.89
   dGMP + H2O -> Deoxyguanosine + phosphate  (cytosol)
   Genes: ERR2221340.contigs.RAST.CDS.930 or ERR2221340.contigs.RAST.CDS.929 or ERR2221340.contigs.RAST.CDS.931 or ERR2221340.contigs.RAST.CDS.932

40. 5-Nucleotidase (GMP), EC 3.1.3.5
   GMP + H2O -> Guanosine + phosphate  (cytosol)
   Genes: ERR2221340.contigs.RAST.CDS.930 or ERR2221340.contigs.RAST.CDS.931 or ERR2221340.contigs.RAST.CDS.929 or ERR2221340.contigs.RAST.CDS.932

41. Guanosine ribohydrolase, EC 3.2.2.1
   Guanosine + H2O -> Guanine + D-ribose  (cytosol)
   Genes: ERR2221340.contigs.RAST.CDS.955

42. Ribonucleoside-Diphosphate Reductase (ADP), EC 1.17.4.1
   ADP + Reduced thioredoxin -> dADP + H2O + Oxidized thioredoxin  (cytosol)
   Genes: ERR2221340.contigs.RAST.CDS.901 or ERR2221340.contigs.RAST.CDS.902

43. guanylate kinase (GMPdATP), EC 2.7.4.8
   dATP + GMP <-> dADP + GDP  (cytosol)
   Genes: ERR2221340.contigs.RAST.CDS.1935

44. Nucleoside-Diphosphate Kinase (ATP:dADP), EC 2.7.4.6
   ATP + dADP <-> ADP + dATP  (cytosol)
   Genes: ERR2221340.contigs.RAST.CDS.2302

45. ATP:AMP Phosphotransferase Ec:2.7.4.11
   ATP + dAMP(2-) <-> ADP + dADP  (cytosol)
   Genes: ERR2221340.contigs.RAST.CDS.399

46. Ribonucleoside-Diphosphate Reductase (GDP), EC 1.17.4.1
   GDP + Reduced thioredoxin -> dGDP + H2O + Oxidized thioredoxin  (cytosol)
   Genes: ERR2221340.contigs.RAST.CDS.901 or ERR2221340.contigs.RAST.CDS.902

47. Ribonucleoside-Diphosphate Reductase (UDP), EC 1.17.4.1
   Reduced thioredoxin + UDP -> dUDP + H2O + Oxidized thioredoxin  (cytosol)
   Genes: ERR2221340.contigs.RAST.CDS.901 or ERR2221340.contigs.RAST.CDS.902

48. ribonucleoside-triphosphate reductase (ATP), EC 1.17.4.2
   ATP + Reduced thioredoxin -> dATP + H2O + Oxidized thioredoxin  (cytosol)
   Genes: ERR2221340.contigs.RAST.CDS.882

49. ribonucleoside-triphosphate reductase (GTP), EC 1.17.4.2
   GTP + Reduced thioredoxin -> dGTP + H2O + Oxidized thioredoxin  (cytosol)
   Genes: ERR2221340.contigs.RAST.CDS.882

50. Thymidine Kinase (ATP:Thymidine), EC 2.7.1.145, 2.7.1.21
   ATP + Thymidine -> ADP + dTMP + H+  (cytosol)
   Genes: ERR2221340.contigs.RAST.CDS.2081

51. UMP Kinase, EC 2.7.4.14, 2.7.4.22, 2.7.4.4
   ATP + UMP <-> ADP + UDP  (cytosol)

52. ITPcytidine 5-phosphotransferase, EC 2.7.4.14
   Cytidine + ITP(3-) -> CMP + H+ + IDP(3-)  (cytosol)
   Genes: ERR2221340.contigs.RAST.CDS.1915

53. Nucleoside-Diphosphate Kinase (ATP:IDP), EC 2.7.4.6
   ATP + IDP(3-) <-> ADP + ITP(3-)  (cytosol)
   Genes: ERR2221340.contigs.RAST.CDS.2302